Amino sugar and nucleotide sugar metabolism in Ligaoa zhengdingensis
Subsystem of 2763658.3 (emmamglass/ProbioticsAndWomensHealth), a genome-scale metabolic model of Ligaoa zhengdingensis. It holds 14 reactions and 25 genes.
The model file names no subsystems; reactions are grouped by the subsystem or pathway that their identifiers have in BiGG, VMH, KEGG or MetaCyc, so a group may be only a fragment of its pathway.
Gene identifiers with a prefix, such as aaxa:NCTC10138_00181, appear to be sequence matches in KEGG and can belong to other species.

reaction | equation | compartment | EC | gene rule | PMID
rxn15005_c: chitobiose N-acetylglucosaminohydrolase | Chitobiose + H2O <-> 2 N-Acetyl-beta-D-glucosamine | cytosol | 3.2.1.52 | aaxa:NCTC10138_00181 or cmiu:B1H56_05395 or pmuc:ING2E5A_2261 or abra:BN85314460 or vig:BKP57_05100 or fbe:FF125_09250 or csep:CP523_12355 | -
rxn07476_c: Udp-4-Deoxy-4-Formamido-L-Arabinose:Undecaprenyl-Phosphate 4-Deoxy-4-Formamido-L-Arabinosyltransferase | UDP-L-Ara4FN + H+ + Undecaprenylphosphate <-> Undecaprenyl phosphate alpha-L-Ara4FN + UDP | cytosol | 2.4.2.-, 2.7.8.30 | gme:Gmet_0885 | -
rxn07474_c: rxn07474 | UDP-L-Ara4O + L-Glutamate <-> UDP-L-Ara4N + 2-Oxoglutarate | cytosol | 2.6.1.87, 2.6.1.92 | metp:C1M51_12150 | -
rxn15745_c: N-Acetylmuramate 6-Phosphate Hydro-Lyase (N-Acetyl-D-Glucosamine 6-Phosphate Forming) | 2-acetamido-3-O-[(1R)-1-carboxylatoethyl]-2-deoxy-6-O-phosphonato-beta-D-glucopyranose + H2O <-> D-Lactate + N-Acetyl-D-glucosamine 6-phosphate | cytosol | 4.2.1.126 | fro:AALO17_25360 | -
rxn01484_c: N-Acetyl-D-glucosamine-6-phosphate amidohydrolase | H2O + N-Acetyl-D-glucosamine 6-phosphate <-> Acetate + D-Glucosamine phosphate | cytosol | 3.5.1.25 | lcv:FBA2_08000 | -
rxn33205_c: Glucosamine-Phosphate N-Acetyltransferase | D-Glucosamine phosphate + Acetyl-CoA -> N-Acetyl-D-glucosamine 6-phosphate + CoA + H+ | cytosol | 2.3.1.4 | taa:NMY3_00921 | -
rxn32450_c: Phosphoglucosamine Mutase | D-Glucosamine phosphate <-> D-Glucosamine1-phosphate | cytosol | 5.4.2.10 | ccel:CCDG5_1448 | -
rxn30020_c: Glucosamine-1-Phosphate N-Acetyltransferase | Acetyl-CoA + D-Glucosamine1-phosphate -> CoA + H+ + N-Acetyl-D-glucosamine1-phosphate | cytosol | 2.3.1.157 | eha:Ethha_2083 | -
rxn30068_c: Udp-N-Acetylglucosamine Diphosphorylase | N-Acetyl-D-glucosamine1-phosphate + UTP <-> PPi + UDP-N-acetylglucosamine | cytosol | 2.7.7.23 | eha:Ethha_2083 | -
rxn00461_c: Phosphoenolpyruvate:Udp-N-Acetyl-D-Glucosamine 1-Carboxyvinyl-Transferase | Phosphoenolpyruvate + UDP-N-acetylglucosamine -> UDP-N-acetylglucosamine enolpyruvate + Phosphate | cytosol | 2.5.1.7 | pra:PALO_04855 or ccel:CCDG5_1556 or ske:Sked_13300 or oek:FFI11_008895 or kse:Ksed_15700 or pacd:EGX94_00050 or brv:CFK39_01265 or eha:Ethha_2051 | -
rxn02285_c: UDP-N-acetylmuramate:NADP+ oxidoreductase | NADP + UDP-MurNAc <-> NADPH + H+ + UDP-N-acetylglucosamine enolpyruvate | cytosol | 1.1.1.158, 1.3.1.98 | fpa:FPR_31120 | -
rxn02284_c: UDP-N-acetylmuramate:NADP+ oxidoreductase | UDP-MurNAc + NAD <-> NADH + H+ + UDP-N-acetylglucosamine enolpyruvate | cytosol | 1.1.1.158, 1.3.1.98 | fpa:FPR_31120 | -
rxn16543_c: Udp-N-Acetylglucosamine Hydro-Lyase (Inverting; Udp-2-Acetamido-2,6-Dideoxy-Beta-L-Arabino-Hexos-4-Ulose-Forming) | UDP-N-acetylglucosamine -> UDP-2-acetamido-2,6-dideoxy-beta-L-arabino-4-hexulose + H2O | cytosol | 4.2.1.115 | tco:Theco_0165 | -
rxn00298_c: UDP-N-acetyl-D-glucosamine:NAD+ 6-oxidoreductase | H2O + 2 NAD + UDP-N-acetylglucosamine <-> UDP-N-acetyl-D-glucosaminouronate + 2 NADH + 3 H+ | cytosol | 1.1.1.136 | emt:CPZ25_005085 | -